Ruegeria pomeroyi DSS-3: enzymatic reactions outside pathways, EC 2.7

Source: RPOM246200Cyc

Reactions:
- 2-deoxy-D-ribose + ATP => 2-deoxy-D-ribose 5-phosphate + ADP + H+ (EC 2.7.1.15; RXN-14223)
   enzyme: ribokinase, encoded by SPO_RS00065
- a [glutamine-synthetase]-L-tyrosine + ATP <=> a [glutamine synthetase]-O4-(5'-adenylyl)-L-tyrosine + diphosphate (EC 2.7.7.42; GSADENYLATION-RXN)
   enzyme: glutamine-synthetase adenylyltransferase, encoded by SPO_RS12805
- a purine ribonucleoside 5'-triphosphate + adenosylcobinamide => adenosyl-cobinamide phosphate + a purine ribonucleoside 5'-diphosphate + H+ (EC 2.7.1.156; 2.7.1.156-RXN)
   enzyme: bifunctional adenosylcobinamide kinase/adenosylcobinamide-phosphate guanylyltransferase, encoded by SPO_RS02050
- H2O + selenide + ATP <=> selenophosphate + phosphate + AMP (EC 2.7.9.3; 2.7.9.3-RXN)
   enzyme: bifunctional NADH dehydrogenase FAD-containing subunit/selenide, water dikinase SelD, encoded by SPO_RS14710
- adenosylcobinamide-GDP + α-ribazole <=> H+ + adenosylcobalamin + GMP (EC 2.7.8.26; COBALAMINSYN-RXN)
   enzyme: adenosylcobinamide-GDP ribazoletransferase, encoded by SPO_RS07255
- a 2'-deoxyribonucleoside 5'-triphosphate + a deoxyribonucleic acid => diphosphate + a deoxyribonucleic acid (EC 2.7.7.7; DNA-DIRECTED-DNA-POLYMERASE-RXN)
   enzyme: DNA polymerase III subunit beta, encoded by SPO_RS00770
   enzyme: DNA polymerase IV, encoded by SPO_RS16610
   enzyme: DNA polymerase III subunit alpha, encoded by SPO_RS03315
   enzyme: DNA polymerase III subunit epsilon, encoded by SPO_RS19740
   enzyme: DNA polymerase III subunit delta, encoded by SPO_RS17385
   enzyme: DNA polymerase III subunit delta', encoded by SPO_RS13925
   enzyme: DNA polymerase I, encoded by SPO_RS19505
   enzyme: DNA polymerase III subunit chi, encoded by SPO_RS12455
   enzyme: DNA polymerase III subunit gamma/tau, encoded by SPO_RS17985
- a nucleoside diphosphate + ATP <=> a nucleoside triphosphate + ADP (EC 2.7.4.6; NUCLEOSIDE-DIP-KIN-RXN)
   enzyme: nucleoside-diphosphate kinase, encoded by SPO_RS12415
- carbamate + ATP => carbamoyl phosphate + ADP (EC 2.7.2; RXN-14196)
   enzyme: carbamoyl phosphate synthase large subunit, encoded by SPO_RS04650
   enzyme: carbamoyl phosphate synthase small subunit, encoded by SPO_RS07025
- UDP-N-acetyl-α-D-muramoyl-L-alanyl-γ-D-glutamyl-L-lysyl-D-alanine + di-trans,octa-cis-undecaprenyl phosphate <=> undecaprenyl-diphospho-N-acetylmuramoyl-L-alanyl-γ-D-glutamyl-L-lysyl- D-alanine + UMP (EC 2.7.8.13; RXN-11347)
   enzyme: phospho-N-acetylmuramoyl-pentapeptide- transferase, encoded by SPO_RS06000
- carboxyphosphinopyruvate + H+ <=> 3-(hydroxyphosphinoyl)pyruvate + CO2 (EC 2.7.8.23; RXN-10828)
   enzyme: carboxyvinyl-carboxyphosphonate phosphorylmutase, encoded by SPO_RS07490
- 2-amino-6-[1-hydroxyethyl]-7-methyl-7,8-dihydropterin + ATP <=> [1-(2-amino-7-methyl-4-oxo-7,8-dihydro-3H-pteridin-6-yl)]ethyl diphosphate + AMP + H+ (EC 2.7.6.3; RXN-15733)
   enzyme: 2-amino-4-hydroxy-6- hydroxymethyldihydropteridine diphosphokinase, encoded by SPO_RS16235
- an [amino-group carrier protein]-C-terminal-γ-(L-glutamyl)-L-glutamate + ATP <=> an [amino-group carrier protein]-C-terminal-γ-(5-phospho-L-glutamyl)-L-glutamate + ADP (EC 2.7.2.8; RXN-15005)
   enzyme: acetylglutamate kinase, encoded by SPO_RS02655
- ATP + dIDP <=> ADP + dITP (EC 2.7.4.6; RXN-14228)
   enzyme: nucleoside-diphosphate kinase, encoded by SPO_RS12415
- phosphoenolpyruvate + dADP + H+ => pyruvate + dATP (EC 2.7.1.40; RXN-14192)
   enzyme: pyruvate kinase, encoded by SPO_RS18240
- a kanamycin + ATP => a kanamycin 3'-phosphate + ADP + H+ (EC 2.7.1.95; KANAMYCIN-KINASE-RXN)
   enzyme: aminoglycoside phosphotransferase, encoded by SPO_RS19640, SPO_RS17545
- adenosylcobinamide + GTP => adenosyl-cobinamide phosphate + GDP + H+ (EC 2.7.1.156; RXN-14063)
   enzyme: bifunctional adenosylcobinamide kinase/adenosylcobinamide-phosphate guanylyltransferase, encoded by SPO_RS02050
- an apo-[VibB aryl-carrier protein] + coenzyme A <=> a holo-[VibB aryl-carrier protein] + adenosine 3',5'-bisphosphate + H+ (EC 2.7.8.7; RXN-10994)
   enzyme: holo-ACP synthase, encoded by SPO_RS16210
   enzyme: phosphopantetheinyl transferase, encoded by SPO_RS04265
- CTP + a 2,3,4-saturated 1,2-diacyl-sn-glycerol 3-phosphate + H+ => diphosphate + a CDP-2,3,4-saturated-diacylglycerol (EC 2.7.7.41; RXN0-5515)
   enzyme: phosphatidate cytidylyltransferase, encoded by SPO_RS08465, SPO_RS08500
- 2 GTP <=> cyclic di-3',5'-guanylate + 2 diphosphate (EC 2.7.7.65; RXN0-5359)
   enzyme: diguanylate cyclase, encoded by SPO_RS19630, SPO_RS09865, SPO_RS17240, SPO_RS08430, SPO_RS15455, SPO_RS13955, SPO_RS06945, SPO_RS03215
- phosphoenolpyruvate + GDP + H+ => pyruvate + GTP (EC 2.7.1.40; RXN-14117)
   enzyme: pyruvate kinase, encoded by SPO_RS18240
- ATP + an mRNA <=> diphosphate + an mRNA (EC 2.7.7.19; POLYNUCLEOTIDE-ADENYLYLTRANSFERASE-RXN)
   enzyme: poly(A) polymerase, encoded by SPO_RS00130
- α-D-ribofuranose + ATP => α-D-ribose 5-phosphate + ADP + H+ (EC 2.7.1.15; RIBOKIN-RXN)
   enzyme: ribokinase, encoded by SPO_RS00065
- a [protein]-(L-serine/L-threonine) + ATP <=> a [protein] (L-serine/L-threonine) phosphate + ADP + H+ (EC 2.7.11.21, 2.7.11.22; PROTEIN-KINASE-RXN)
   enzyme: serine/threonine protein kinase, encoded by SPO_RS22140
   enzyme: HPr kinase, encoded by SPO_RS12990, SPO_RS03595
- an apo-[LYS2 L-2-aminoadipyl-carrier-protein] [cytosol] + coenzyme A [cytosol] <=> adenosine 3',5'-bisphosphate [cytosol] + a holo-[LYS2 L-2-aminoadipyl-carrier-protein] [cytosol] + H+ [cytosol] (EC 2.7.8.7; RXN-16759)
   enzyme: holo-ACP synthase, encoded by SPO_RS16210
- a 2'-deoxyribonucleoside 5'-triphosphate + a deoxyribonucleic acid => diphosphate + a deoxyribonucleic acid (EC 2.7.7.49; RNA-DIRECTED-DNA-POLYMERASE-RXN)
   enzyme: RNA-dependent DNA polymerase, encoded by SPO_RS22425
- a soluble apo-[acyl-carrier protein] + coenzyme A <=> adenosine 3',5'-bisphosphate + a soluble [acyl-carrier protein] + H+ (EC 2.7.8.7; HOLO-ACP-SYNTH-RXN)
   enzyme: holo-ACP synthase, encoded by SPO_RS16210
- ATP + IDP <=> ITP + ADP (EC 2.7.4.6; RXN-14120)
   enzyme: nucleoside-diphosphate kinase, encoded by SPO_RS12415
- 2-dehydro-3-deoxy-D-galactonate + ATP <=> H+ + 2-dehydro-3-deoxy-D-galactonate 6-phosphate + ADP (EC 2.7.1.178; DEHYDDEOXGALACTKIN-RXN)
   enzyme: 2-dehydro-3-deoxygalactonokinase, encoded by SPO_RS03960
- 6-(hydroxymethyl)-7,8-dihydropterin + ATP => H+ + (7,8-dihydropterin-6-yl)methyl diphosphate + AMP (EC 2.7.6.3; H2PTERIDINEPYROPHOSPHOKIN-RXN)
   enzyme: 2-amino-4-hydroxy-6- hydroxymethyldihydropteridine diphosphokinase, encoded by SPO_RS16235
- a single-stranded RNA + phosphate <=> a single-stranded RNA + a nucleoside diphosphate (EC 2.7.7.8; 2.7.7.8-RXN)
   enzyme: polyribonucleotide nucleotidyltransferase, encoded by SPO_RS17165
- roseoflavin + ATP => roseoflavin 5'-phosphate + ADP + H+ (EC 2.7.1.26; RXN-18510)
   enzyme: bifunctional riboflavin kinase/FMN adenylyltransferase, encoded by SPO_RS15980
- an insertion sequence element IS30 <=> an insertion sequence IS30 with integrated transposon (EC 2.7.7; RXN0-5131)
   enzyme: transposase, encoded by SPO_RS20260, SPO_RS02250, SPO_RS02760
- a ribonucleic acid + phosphate <=> a ribonucleic acid + a nucleoside diphosphate (EC 2.7.7.56; TRNA-NUCLEOTIDYLTRANSFERASE-RXN)
   enzyme: ribonuclease PH, encoded by SPO_RS00040
- a [protein]-L-histidine + ATP => a [protein]-N-phospho-L-histidine + ADP + H+ (EC 2.7.13.3; 2.7.13.3-RXN)
   enzyme: histidine kinase, encoded by SPO_RS09205, SPO_RS00105, SPO_RS13060
- a D-hexose + ATP => D-hexose 6-phosphate + ADP + H+ (EC 2.7.1.1; HEXOKINASE-RXN)
   enzyme: glucokinase, encoded by SPO_RS04355
- a PII protein + UTP <=> a uridylylated PII protein + diphosphate (EC 2.7.7.59; URITRANS-RXN)
   enzyme: [protein-PII] uridylyltransferase, encoded by SPO_RS02010
- a nucleoside triphosphate + a ribonucleic acid <=> diphosphate + a ribonucleic acid (EC 2.7.7.6; DNA-DIRECTED-RNA-POLYMERASE-RXN)
   enzyme: DNA-directed RNA polymerase subunit omega, encoded by SPO_RS16230
   enzyme: DNA-directed RNA polymerase subunit beta', encoded by SPO_RS17765
   enzyme: DNA-directed RNA polymerase subunit alpha, encoded by SPO_RS02580
   enzyme: DNA-directed RNA polymerase subunit beta, encoded by SPO_RS17770
- 1-carboxyvinyl carboxyphosphonate <=> carboxyphosphinopyruvate (EC 2.7.8.23; RXN-10827)
   enzyme: carboxyvinyl-carboxyphosphonate phosphorylmutase, encoded by SPO_RS07490
- a single stranded DNA + n ribonucleoside triphosphate => ssDNA/pppN(pN)n-1 hybrid + n-1 diphosphate (EC 2.7.7; RXN0-5021)
   enzyme: DNA primase, encoded by SPO_RS08900
- pyruvate + phosphate + ATP <=> H+ + phosphoenolpyruvate + AMP + diphosphate (EC 2.7.9.1; PYRUVATEORTHOPHOSPHATE-DIKINASE-RXN)
   enzyme: pyruvate, phosphate dikinase, encoded by SPO_RS06930
- phosphoenolpyruvate + an [HPr]-L-histidine => pyruvate + an [HPr protein]-Nπ-phospho-L-histidine (EC 2.7.3.9; 2.7.3.9-RXN)
   enzyme: phosphoenolpyruvate--protein phosphotransferase, encoded by SPO_RS15380
- ATP + long chain polyphosphate <=> ADP + long chain polyphosphate (EC 2.7.4.1; POLYPHOSPHATE-KINASE-RXN)
   enzyme: polyphosphate kinase 2, encoded by SPO_RS08790, SPO_RS06400, SPO_RS01140
   enzyme: polyphosphate kinase, encoded by SPO_RS04450
- phosphoenolpyruvate + dGDP + H+ => pyruvate + dGTP (EC 2.7.1.40; RXN-14207)
   enzyme: pyruvate kinase, encoded by SPO_RS18240
- 1-carboxyvinyl carboxyphosphonate + H+ <=> CO2 + 3-(hydroxyphosphinoyl)pyruvate (EC 2.7.8.23; 2.7.8.23-RXN)
   enzyme: carboxyvinyl-carboxyphosphonate phosphorylmutase, encoded by SPO_RS07490
- MoO2-molybdopterin cofactor + ATP + H+ => adenylyl molybdenum cofactor + diphosphate (EC 2.7.7.77; RXN-16427)
   enzyme: molybdenum cofactor guanylyltransferase, encoded by SPO_RS01570
- UDP-N-acetyl-α-D-muramoyl-L-alanyl-γ-D-glutamyl-L-lysyl-D-alanyl-D-alanine + di-trans,octa-cis-undecaprenyl phosphate <=> undecaprenyl-diphospho-N-acetylmuramoyl-L-alanyl-γ-D-glutamyl-L-lysyl- D-alanyl-D-alanine + UMP (EC 2.7.8.13; RXN-8975)
   enzyme: phospho-N-acetylmuramoyl-pentapeptide- transferase, encoded by SPO_RS06000
- roseoflavin 5'-phosphate + ATP + H+ => roseoflavin adenine dinucleotide + diphosphate (EC 2.7.7.2; RXN-18511)
   enzyme: bifunctional riboflavin kinase/FMN adenylyltransferase, encoded by SPO_RS15980
